Pentose and glucuronate interconversion in Caldicellulosiruptor saccharolyticus DSM 8903

Class: Carbohydrate metabolism. Proteins placed by automatic annotation (unreviewed entries).

Member: mannonate dehydratase (EC 4.2.1.8). Genes: uxuA (Csac_2687, A4XMX1)
  D-mannonate = 2-dehydro-3-deoxy-D-gluconate + H2O [RHEA:20097]
